Organism: Cucumis melo
Source: MuskmelonCyc enzyme list, placed on PMN pathways by enzyme name (computationally predicted pathway/genome database)

Reactions in order:
1. lauroyl-CoA + H2O => H+ + laurate + coenzyme A (EC 3.1.2.2)
   no enzyme is linked to this step in the database
2. laurate + NADPH + dioxygen + H+ => 7-hydroxylaurate + NADP+ + H2O (EC 1.14.13.206)
   no enzyme is linked to this step in the database
3. coenzyme A + 7-hydroxylaurate + ATP => 7-hydroxylauroyl-CoA + diphosphate + AMP (EC 6.2.1.3)
   no enzyme is linked to this step in the database
4. 7-hydroxylauroyl-CoA + 3 malonyl-CoA + 2 H+ => 2-(8-hydroxy-2-oxotridecyl)-6-oxopyran-4-olate + 3 CO2 + 4 coenzyme A
   enzyme: tetraketide alpha-pyrone synthase, encoded by MELO3C010520.2, MELO3C017129.2
5. 2-(8-hydroxy-2-oxotridecyl)-6-oxopyran-4-olate + NADPH + H+ => 2-(2,8-dihydroxytridecyl)-6-oxopyran-4-olate + NADP+ (EC 1.1.1)
   enzyme: tetraketide alpha-pyrone reductase, encoded by MELO3C012243.2, MELO3C013473.2
6. 7-hydroxylauroyl-CoA + 2 NADPH + 2 H+ => dodecane-1,7-diol + coenzyme A + 2 NADP+ (EC 1.2.1.84)
   no enzyme is linked to this step in the database
   follows step 3
7. stearoyl-CoA + H2O => H+ + stearate + coenzyme A (EC 3.1.2.2)
   no enzyme is linked to this step in the database
8. stearate + dioxygen + a reduced [NADPH-hemoprotein reductase] => 18-hydroxystearate + an oxidized [NADPH-hemoprotein reductase] + H2O (EC 1.14.14.80)
   no enzyme is linked to this step in the database
9. 18-hydroxystearate + coenzyme A + ATP => 18-hydroxystearoyl-CoA + diphosphate + AMP (EC 6.2.1.3)
   no enzyme is linked to this step in the database
10. 18-hydroxystearoyl-CoA + 2 NADPH + 2 H+ => 1,18-octadecane-diol + coenzyme A + 2 NADP+ (EC 1.2.1.84)
   no enzyme is linked to this step in the database
11. oleoyl-CoA + H2O => H+ + oleate + coenzyme A (EC 3.1.2.2)
   no enzyme is linked to this step in the database
12. oleate + dioxygen + a reduced [NADPH-hemoprotein reductase] => 18-hydroxyoleate + an oxidized [NADPH-hemoprotein reductase] + H2O (EC 1.14.14.80)
   no enzyme is linked to this step in the database
13. 18-hydroxyoleate + coenzyme A + ATP => 18-hydroxyoleoyl-CoA + diphosphate + AMP (EC 6.2.1.3)
   no enzyme is linked to this step in the database
14. 18-hydroxyoleoyl-CoA + 2 NADPH + 2 H+ => (9Z)-octadec-9-ene-1,18-diol + coenzyme A + 2 NADP+ (EC 1.2.1.84)
   no enzyme is linked to this step in the database
15. palmitoyl-CoA + H2O => H+ + palmitate + coenzyme A (EC 3.1.2.2)
   enzyme: palmitoyl-CoA thioesterase, encoded by MELO3C012718.2, MELO3C008085.2, MELO3C006113.2
16. palmitate + dioxygen + a reduced [NADPH-hemoprotein reductase] => 16-hydroxypalmitate + an oxidized [NADPH-hemoprotein reductase] + H2O (EC 1.14.14.80)
   no enzyme is linked to this step in the database
17. 16-hydroxypalmitate + coenzyme A + ATP => 16-hydroxypalmitoyl-CoA + diphosphate + AMP (EC 6.2.1.3)
   no enzyme is linked to this step in the database
18. 16-hydroxypalmitoyl-CoA + 2 NADPH + 2 H+ => 1,16-hexadecane-diol + coenzyme A + 2 NADP+ (EC 1.2.1.84)
   no enzyme is linked to this step in the database

Genes (7): MELO3C010520.2, MELO3C017129.2, MELO3C012243.2, MELO3C013473.2, MELO3C012718.2, MELO3C008085.2, MELO3C006113.2

The pathway described above is: sporopollenin precursors biosynthesis

Identifier: PWY-6733
Synonyms: sporopollenin monomer biosynthesis
Pathway class: Metabolic Clusters; Plant Cell Structures
Evidence in the reference record: experimental
References: PMID 21193572

Summary (from the reference record of this pathway):
Sporopollenin is a complex polymer that constitutes the outer (exine) layer of spores and pollen wall. The sporopollenin polymer confers on the exine physical strength, chemical inertness and elasticity. The chemical composition of sporopollenin remains poorly characterized due to its extreme resistance to chemical and biological degradations. However limited data indicates the presence of aliphatic polyhydroxy compounds and phenolic hydroxyl groups [PMID 14713155]. Several genes and their encoded enzymes involved in sporopollenin biosynthesis have been identified in the recent years [PMID 21193572, 19700560, 21193570, 17496121, 19218397]. The genetic and biochemical data further suggest that sporopollenin components include hydroxylated fatty acids and their derived tetraketide α-pyrones. The sporopollenin components are presumably coupled with ester and ether linkages. Nonetheless, the exact chemical nature of the sporopollenin polymer and its components still remains to be elucidated. For example, although in vitro enzyme characterization supports the presence of tetraketide α-pyrones but their occurrence in Arabidopsis has not been reported. CYP704B1, CYP703A2, ACOS5, PKSA, PKSB, TKPR1 and TKPR2 are tightly co-expressed.
